Protein pupylation in Rhodococcus triatomae

Class: Protein modification. Proteins placed by automatic annotation (unreviewed entries).

Other members. Genes: pafA (SAMN05444695_11259, A0A1G8P4W8)
